Organism: Phreatobacter aquaticus. Proteins placed by automatic annotation (unreviewed entries).

Member: 3-hydroxyisobutyrate dehydrogenase (EC 1.1.1.31). Genes: mmsB (E8L99_14255, A0A4D7QLF2)
  3-hydroxy-2-methylpropanoate + NAD(+) = 2-methyl-3-oxopropanoate + NADH + H(+) [RHEA:17681]

Pathway: L-valine degradation (amino-acid degradation) in Phreatobacter aquaticus.
